Organism: Arthrobacter echini. Proteins placed by automatic annotation (unreviewed entries).

Sub-pathway: L-isoleucine from 2-oxobutanoate
Step 1 of 4: acetolactate synthase (EC 2.2.1.6). Genes: E8P82_09750 (A0A4S5E488), ilvN (E8P82_09755, A0A4S5E492), ilvN (FQ377_06370, A0A5D0XST8), FQ377_06375 (A0A5D0XUL9)
  2 pyruvate + H(+) = (2S)-2-acetolactate + CO2 [RHEA:25249]
Step 2 of 4: ketol-acid reductoisomerase (NADP(+)) (EC 1.1.1.86); ketol-acid reductoisomerase [NAD(P)(+)] (EC 1.1.1.383). Genes: ilvC (E8P82_09760, A0A4V3Z5N9), ilvC (FQ377_06365, A0A5D0XT75)
  (2R)-2,3-dihydroxy-3-methylbutanoate + NADP(+) = (2S)-2-acetolactate + NADPH + H(+) [RHEA:22068]
  (2R,3R)-2,3-dihydroxy-3-methylpentanoate + NADP(+) = (S)-2-ethyl-2-hydroxy-3-oxobutanoate + NADPH + H(+) [RHEA:13493]
Step 3 of 4: dihydroxy-acid dehydratase (EC 4.2.1.9). Genes: ilvD (E8P82_09745, A0A4S5E482), ilvD (FQ377_06380, A0A5D0XSD9)
  (2R,3R)-2,3-dihydroxy-3-methylpentanoate = (S)-3-methyl-2-oxopentanoate + H2O [RHEA:27694]
  (2R)-2,3-dihydroxy-3-methylbutanoate = 3-methyl-2-oxobutanoate + H2O [RHEA:24809]
Step 4 of 4: branched-chain-amino-acid transaminase (EC 2.6.1.42). Genes: E8P82_09815 (A0A4S5E4A1)
  L-isoleucine + 2-oxoglutarate = (S)-3-methyl-2-oxopentanoate + L-glutamate [RHEA:24801]
  L-valine + 2-oxoglutarate = 3-methyl-2-oxobutanoate + L-glutamate [RHEA:24813]
  L-leucine + 2-oxoglutarate = 4-methyl-2-oxopentanoate + L-glutamate [RHEA:18321]
Step 4 of 4: branched-chain-amino-acid transaminase (EC 2.6.1.42). Genes: FQ377_06330 (A0A5D0XSC6)
  L-valine + 2-oxoglutarate = 3-methyl-2-oxobutanoate + L-glutamate [RHEA:24813]
  L-leucine + 2-oxoglutarate = 4-methyl-2-oxopentanoate + L-glutamate [RHEA:18321]
  L-isoleucine + 2-oxoglutarate = (S)-3-methyl-2-oxopentanoate + L-glutamate [RHEA:24801]

Pathway: L-isoleucine biosynthesis (amino-acid biosynthesis) in Arthrobacter echini.
